Riboflavin/FAD biosynthesis in Variibacter gotjawalensis GJW-30

Genome GCF_002355335.1 (Alphaproteobacteria); 8 of 12 orthologous groups present.

- ribA, GTP cyclohydrolase II (COG0807; EC 3.5.4.25): GJW30_RS04440 (WP_245408655.1, 369 aa), GJW30_RS15205 (WP_157746763.1, 377 aa), GJW30_RS20015 (WP_096358151.1, 417 aa)
  GTP + 4 H2O = 2,5-diamino-6-hydroxy-4-(5-phosphoribosylamino)-pyrimidine + formate + 2 phosphate + 3 H(+)
- ArfB, 2-amino-5-formylamino-6-ribosylaminopyrimidin-4-one 5'-monophosphate deformylase (COG1402; EC 3.5.1.102): GJW30_RS10775 (WP_245408726.1, 262 aa)
  2-amino-5-formylamino-6-(5-phospho-D-ribosylamino)pyrimidin-4(3H)-one + H2O = 2,5-diamino-6-(1-D-ribosylamino)pyrimidin-4(3H)-one 5'-phosphate + formate + H(+)
- RibD1, Diaminohydroxyphosphoribosylaminopyrimidine deaminase (COG0117; EC 3.5.4.26): GJW30_RS15550 (WP_096356897.1, 378 aa)
  2,5-diamino-6-hydroxy-4-(5-phosphoribosylamino)-pyrimidine + H2O + H(+) = 5-amino-6-(5-phospho-D-ribosylamino)uracil + NH4(+)
- RibD2, 5-amino-6-(5-phosphoribosylamino)uracil reductase (COG1985; EC 1.1.1.193): GJW30_RS15550 (WP_096356897.1, 378 aa)
  5-amino-6-(5-phospho-D-ribitylamino)uracil + NADP(+) = 5-amino-6-(5-phospho-D-ribosylamino)uracil + NADPH + H(+)
- RibB, 3,4-dihydroxy-2-butanone 4-phosphate synthase (COG0108; EC 4.1.99.12): GJW30_RS04440 (WP_245408655.1, 369 aa)
  D-ribulose 5-phosphate = (2S)-2-hydroxy-3-oxobutyl phosphate + formate + H(+)
- RibE, 6,7-dimethyl-8-ribityllumazine synthase (COG0054; EC 2.5.1.78): GJW30_RS15540 (WP_096356892.1, 163 aa)
  (2S)-2-hydroxy-3-oxobutyl phosphate + 5-amino-6-(D-ribitylamino)uracil = 6,7-dimethyl-8-(1-D-ribityl)lumazine + phosphate + 2 H2O + H(+)
- RibC, Riboflavin synthase (COG0307; EC 2.5.1.9): GJW30_RS15545 (WP_096356895.1, 201 aa)
  2 6,7-dimethyl-8-(1-D-ribityl)lumazine + H(+) = 5-amino-6-(D-ribitylamino)uracil + riboflavin
- RibF1, FAD synthase (COG0196; EC 2.7.7.2): GJW30_RS07315 (WP_096353610.1, 328 aa)
  FMN + ATP + H(+) = FAD + diphosphate
Not found in this genome: gch3 (COG2429), RibCA (COG1731), RifK (COG1339), RibL (COG0615)
